Glutathione metabolism - Dialister hominis
KEGG pathway dho00480
Organism: Dialister hominis (Prokaryotes > Bacteria > other Bacillota > Dialister)
Derived from the reference map by orthology, which does not show that the pathway is active here.
Class: Metabolism > Metabolism of other amino acids

Reactions
- Glutathione => Glutathione disulfide. Hydrogen peroxide + 2 Glutathione <=> Glutathione disulfide + 2 H2O (R00274, EC 1.11.1.9). Catalysed by glutathione peroxidase: bsaA (Dia5BBH33_14290).
- Glutathione => Cys-Gly + L-Glutamate. Glutathione + H2O <=> Cys-Gly + L-Glutamate (R00494, EC 3.4.19.13). Catalysed by gamma-glutamyltranspeptidase / glutathione hydrolase: Dia5BBH33_13970.
- Glutathione + L-Amino acid => (5-L-Glutamyl)-L-amino acid + Cys-Gly. Glutathione + L-Amino acid <=> Cys-Gly + (5-L-Glutamyl)-L-amino acid (R01262, EC 2.3.2.2). Catalysed by gamma-glutamyltranspeptidase / glutathione hydrolase: Dia5BBH33_13970.
- R-S-Glutathione => R-S-Cysteinylglycine + L-Glutamate. R-S-Glutathione + H2O <=> R-S-Cysteinylglycine + L-Glutamate (R03916, EC 2.3.2.2). Catalysed by gamma-glutamyltranspeptidase / glutathione hydrolase: Dia5BBH33_13970.
- L-Ornithine => Putrescine. L-Ornithine <=> Putrescine + CO2 (R00670, EC 4.1.1.17). Catalysed by ornithine decarboxylase: Dia5BBH33_05720, speF2_1 (Dia5BBH33_12990), speF (Dia5BBH33_13010), speF2_2 (Dia5BBH33_13020).
- Putrescine => Spermidine. S-Adenosylmethioninamine + Putrescine <=> 5'-Methylthioadenosine + Spermidine (R01920, EC 2.5.1.16). Catalysed by spermidine synthase: speE (Dia5BBH33_14110).
- Cadaverine => Aminopropylcadaverine. S-Adenosylmethioninamine + Cadaverine <=> 5'-Methylthioadenosine + Aminopropylcadaverine (R08359, EC 2.5.1.16). Catalysed by spermidine synthase: speE.
